Betaine biosynthesis via choline pathway in Diaporthe ampelina

Class: Amine and polyamine biosynthesis. Proteins placed by automatic annotation (unreviewed entries).

Sub-pathway: betaine aldehyde from choline (monooxygenase route)
Step 1 of 1: choline monooxygenase (EC 1.14.15.7). Genes: UCDDA912_g04444 (A0A0G2FND8), UCDDA912_g02487 (A0A0G2FTL0)
  choline + 2 reduced [2Fe-2S]-[ferredoxin] + O2 + 2 H(+) = betaine aldehyde hydrate + 2 oxidized [2Fe-2S]-[ferredoxin] + H2O [RHEA:17769]
